Glycerol degradation via glycerol kinase pathway in Ferrimonas lipolytica

Class: Polyol metabolism. Proteins placed by automatic annotation (unreviewed entries).

Sub-pathway: sn-glycerol 3-phosphate from glycerol
Step 1 of 1: glycerol kinase (EC 2.7.1.30). Genes: glpK (HER31_15485, A0A6H1UHU6)
  glycerol + ATP = sn-glycerol 3-phosphate + ADP + H(+) [RHEA:21644]
